Pathway: One carbon pool by folate - Pseudomonas wayambapalatensis
KEGG pathway pwy00670
Organism: Pseudomonas wayambapalatensis (Prokaryotes > Bacteria > other Gammaproteobacteria > Pseudomonas)
The steps and any description are KEGG's general ones. This genome's genes are matched to them by orthology.
Class: Metabolism > Metabolism of cofactors and vitamins

C1-unit interconversion, prokaryotes (module M00140, partly present)
(1) Tetrahydrofolate <=> 5,10-Methylenetetrahydrofolate. 5,10-Methylenetetrahydrofolate + Glycine + H2O <=> Tetrahydrofolate + L-Serine (R00945, EC 2.1.2.1). Catalysed by glycine hydroxymethyltransferase: HU734_004705.
(2) 5,10-Methylenetetrahydrofolate <=> 5,10-Methenyltetrahydrofolate. 5,10-Methylenetetrahydrofolate + NADP+ <=> 5,10-Methenyltetrahydrofolate + NADPH (R01220, EC 1.5.1.5). Catalysed by methylenetetrahydrofolate dehydrogenase (NADP+) / methenyltetrahydrofolate cyclohydrolase: folD (HU734_017120).
(3) 5,10-Methenyltetrahydrofolate <=> 10-Formyltetrahydrofolate. 5,10-Methenyltetrahydrofolate + H2O <=> 10-Formyltetrahydrofolate + H+ (R01655, EC 3.5.4.9). Catalysed by methylenetetrahydrofolate dehydrogenase (NADP+) / methenyltetrahydrofolate cyclohydrolase: folD.
(4) 10-Formyltetrahydrofolate <=> Tetrahydrofolate. Reaction R00943. No gene is listed for this step.

Further reactions
- 5-Methyltetrahydrofolate <=> Tetrahydrofolate. 5-Methyltetrahydrofolate + L-Homocysteine <=> Tetrahydrofolate + L-Methionine (R00946, EC 2.1.1.13). Catalysed by 5-methyltetrahydrofolate--homocysteine methyltransferase: metH (HU734_014855).
- Tetrahydrofolate <=> 5,10-Methylenetetrahydrofolate. [Protein]-S8-aminomethyldihydrolipoyllysine + Tetrahydrofolate <=> Dihydrolipoylprotein + 5,10-Methylenetetrahydrofolate + Ammonia (R04125, EC 2.1.2.10). Catalysed by glycine cleavage system T protein (aminomethyltransferase): gcvT (HU734_000040), gcvT (HU734_020820).
- 5,10-Methylenetetrahydrofolate <=> Dihydrofolate. dUMP + 5,10-Methylenetetrahydrofolate <=> Dihydrofolate + dTMP (R02101, EC 2.1.1.45). Catalysed by thymidylate synthase: HU734_001910.
- Dihydrofolate <=> Tetrahydrofolate. Tetrahydrofolate + NAD+ <=> Dihydrofolate + NADH + H+ (R00936, EC 1.5.1.3). Catalysed by dihydrofolate reductase: HU734_001960; dihydromonapterin reductase / dihydrofolate reductase: folM (HU734_021355).
- Dihydrofolate <=> Tetrahydrofolate. Tetrahydrofolate + NADP+ <=> Dihydrofolate + NADPH + H+ (R00939, EC 1.5.1.3). Catalysed by dihydrofolate reductase: HU734_001960; dihydromonapterin reductase / dihydrofolate reductase: folM.
- 5,10-Methylenetetrahydrofolate => 5-Methyltetrahydrofolate. 5-Methyltetrahydrofolate + NAD+ <=> 5,10-Methylenetetrahydrofolate + NADH + H+ (R07168, EC 1.5.1.54). Catalysed by methylenetetrahydrofolate reductase (NADH): metF (HU734_003050), HU734_021425.
- 5,10-Methenyltetrahydrofolate => Folinic acid. Folinic acid <=> 5,10-Methenyltetrahydrofolate + H2O (R02300, EC 2.1.2.10). Catalysed by glycine cleavage system T protein (aminomethyltransferase): gcvT.
- Folinic acid => 5,10-Methenyltetrahydrofolate. ATP + Folinic acid + H+ <=> ADP + Orthophosphate + 5,10-Methenyltetrahydrofolate (R02301, EC 6.3.3.2). Catalysed by 5-formyltetrahydrofolate cyclo-ligase: HU734_000095.
- 5,10-Methenyltetrahydrofolate => Tetrahydrofolate. 5'-Phosphoribosylglycinamide + 5,10-Methenyltetrahydrofolate + H2O <=> 5'-Phosphoribosyl-N-formylglycinamide + Tetrahydrofolate (R04326, EC 2.1.2.2). Catalysed by phosphoribosylglycinamide formyltransferase 1: purN (HU734_019160).
- 10-Formyltetrahydrofolate => Tetrahydrofolate. 10-Formyltetrahydrofolate + H2O <=> Formate + Tetrahydrofolate (R00944, EC 3.5.1.10). Catalysed by formyltetrahydrofolate deformylase: purU (HU734_006055).
- 10-Formyltetrahydrofolate => Tetrahydrofolate. L-Methionyl-tRNA + 10-Formyltetrahydrofolate <=> Tetrahydrofolate + N-Formylmethionyl-tRNA (R03940, EC 2.1.2.9). Catalysed by methionyl-tRNA formyltransferase: fmt (HU734_000785).
- 10-Formyltetrahydrofolate <=> Tetrahydrofolate. 10-Formyltetrahydrofolate + 5'-Phosphoribosylglycinamide <=> Tetrahydrofolate + 5'-Phosphoribosyl-N-formylglycinamide (R04325, EC 2.1.2.2). Catalysed by phosphoribosylglycinamide formyltransferase 1: purN.
- 10-Formyltetrahydrofolate <=> Tetrahydrofolate. 10-Formyltetrahydrofolate + 1-(5'-Phosphoribosyl)-5-amino-4-imidazolecarboxamide <=> Tetrahydrofolate + 1-(5'-Phosphoribosyl)-5-formamido-4-imidazolecarboxamide (R04560, EC 2.1.2.3). Catalysed by phosphoribosylaminoimidazolecarboxamide formyltransferase / IMP cyclohydrolase: purH (HU734_003910).
- Folate => Tetrahydrofolate. Tetrahydrofolate + 2 NAD+ <=> Folate + 2 NADH + 2 H+ (R00937, EC 1.5.1.3). Catalysed by dihydrofolate reductase: HU734_001960.
- Folate => Tetrahydrofolate. Tetrahydrofolate + 2 NADP+ <=> Folate + 2 NADPH + 2 H+ (R00940, EC 1.5.1.3). Catalysed by dihydrofolate reductase: HU734_001960.
- Folate <=> Dihydrofolate. Dihydrofolate + NAD+ <=> Folate + NADH + H+ (R02235, EC 1.5.1.3). Catalysed by dihydrofolate reductase: HU734_001960.
- Folate <=> Dihydrofolate. Dihydrofolate + NADP+ <=> Folate + NADPH + H+ (R02236, EC 1.5.1.3). Catalysed by dihydrofolate reductase: HU734_001960.

Modules complete in this genome
- Betaine biosynthesis, choline => betaine (M00555)
- Glycine cleavage system (M00621)
